Histidine metabolism in Dyadobacter alkalitolerans DSM 23607
Subsystem of EMBL GEMs Dyadobacter alkalitolerans DSM 23607, a genome-scale metabolic model of Dyadobacter alkalitolerans DSM 23607. It holds 13 reactions and 12 genes.
The model file names no subsystems; reactions are grouped by the subsystem or pathway that their identifiers have in BiGG, VMH, KEGG or MetaCyc, so a group may be only a fragment of its pathway.

- Allantoate + H2O <=> (-)-Ureidoglycolate + Urea in the cytosol. Allantoate amidinohydrolase  reversible (EC 3.5.3.4), encoded by WP_026628393.1.
- ATP + Alpha-D-Ribose 5-phosphate <=> AMP + H+ + 5-Phospho-alpha-D-ribose 1-diphosphate in the cytosol. Phosphoribosylpyrophosphate synthetase (EC 2.7.6.1), encoded by WP_026632910.1.
- ATP + 5-Phospho-alpha-D-ribose 1-diphosphate => Diphosphate + 1-(5-Phosphoribosyl)-ATP in the cytosol. ATP phosphoribosyltransferase (EC 2.4.2.17), encoded by WP_026628849.1.
- H2O + 1-(5-Phosphoribosyl)-ATP => H+ + Diphosphate + 1-(5-Phosphoribosyl)-AMP in the cytosol. Phosphoribosyl-ATP pyrophosphatase (EC 3.6.1.31), encoded by WP_026628848.1 or WP_026631144.1.
- H2O + 1-(5-Phosphoribosyl)-AMP => 1-(5-Phosphoribosyl)-5-[(5-phosphoribosylamino)methylideneamino]imidazole-4-carboxamide in the cytosol. Phosphoribosyl-AMP cyclohydrolase (EC 3.5.4.19), encoded by WP_026628848.1 or WP_026631144.1.
- 1-(5-Phosphoribosyl)-5-[(5-phosphoribosylamino)methylideneamino]imidazole-4-carboxamide <=> 5-[(5-phospho-1-deoxyribulos-1-ylamino)methylideneamino]-1-(5-phosphoribosyl)imidazole-4-carboxamide in the cytosol. 1-(5-phosphoribosyl)-5-[(5-phosphoribosylamino)methylideneamino)imidazole-4-carboxamide isomerase (EC 5.3.1.16), encoded by WP_035361608.1.
- L-Glutamine + 5-[(5-phospho-1-deoxyribulos-1-ylamino)methylideneamino]-1-(5-phosphoribosyl)imidazole-4-carboxamide => 5-Amino-1-(5-Phospho-D-ribosyl)imidazole-4-carboxamide + D-erythro-1-(Imidazol-4-yl)glycerol 3-phosphate + L-Glutamate + H+ in the cytosol. Imidazole-glycerol-3-phosphate synthase (EC 4.1.3.-), encoded by WP_026631143.1 or (WP_026631143.1 and WP_084439930.1).
- D-erythro-1-(Imidazol-4-yl)glycerol 3-phosphate => H2O + 3-(Imidazol-4-yl)-2-oxopropyl phosphate in the cytosol. Imidazoleglycerol-phosphate dehydratase (EC 4.2.1.19), encoded by WP_026628466.1.
- L-Glutamate + 3-(Imidazol-4-yl)-2-oxopropyl phosphate => 2-Oxoglutarate + L-Histidinol phosphate in the cytosol. Histidinol-phosphate transaminase (EC 2.6.1.9), encoded by WP_026628846.1.
- H2O + L-Histidinol phosphate => L-Histidinol + Phosphate in the cytosol. Histidinol-phosphatase (EC 3.1.3.15), encoded by WP_026628466.1 or WP_026630849.1.
- H2O + L-Histidinol + 2 Nicotinamide adenine dinucleotide => 3 H+ + L-Histidine + 2 Nicotinamide adenine dinucleotide - reduced in the cytosol. Histidinol dehydrogenase (EC 1.1.1.23), encoded by WP_026628848.1.
- L-Histidine => Ammonium + Urocanate in the cytosol. Histidase r (EC 4.3.1.3), encoded by WP_026630166.1.
- H2O + Urocanate => 4-Imidazolone-5-propanoate in the cytosol. Urocanase (EC 4.2.1.49), no gene assigned.